Chlorocyclohexane and chlorobenzene degradation - Falsirhodobacter algicola
KEGG pathway fap00361
Organism: Falsirhodobacter algicola (Prokaryotes > Bacteria > Alphaproteobacteria > Falsirhodobacter)
The steps and any description are KEGG's general ones. This genome's genes are matched to them by orthology.
Only part of this genome's gene assignments is listed here.
Class: Metabolism > Xenobiotics biodegradation and metabolism

## Reactions
* Tetrachlorohydroquinone => 2,3,6-Trichlorohydroquinone. Tetrachlorohydroquinone + 2 Glutathione <=> 2,3,6-Trichlorohydroquinone + Glutathione disulfide + Hydrochloric acid (R05402, EC 1.21.4.5). Catalysed by tetrachlorohydroquinone reductive dehalogenase: GR316_05145.
* 2,3,6-Trichlorohydroquinone => 2,6-Dichlorohydroquinone. 2,3,6-Trichlorohydroquinone + 2 Glutathione <=> 2,6-Dichlorohydroquinone + Glutathione disulfide + Hydrochloric acid (R05403, EC 1.21.4.5). Catalysed by tetrachlorohydroquinone reductive dehalogenase: GR316_05145.
* Chloroacetic acid => Glycolate. Chloroacetic acid + H2O <=> Glycolate + Hydrochloric acid (R05287, EC 3.8.1.2). Catalysed by 2-haloacid dehalogenase: GR316_04320.
